A KEGG organism pathway
Organism: Macrobrachium rosenbergii (giant freshwater prawn) (Eukaryotes > Animals > other Arthropods > Crustaceans)
The steps and any description are KEGG's general ones. This genome's genes are matched to them by orthology.
Only part of this genome's gene assignments is listed here.

## Interactions and regulation (reference wiring, genes placed by orthology)
* arm is linked to 136832064 [CTNNA]/alpha-Cat (relation type not given).
* 136833351 [SRC] activates Cortactin and Fak.
* Cortactin activates shi.
* mys activates Ilk.
* Pi3K21B/Pi3K92E/136845874 [PIK3CA_B_D] activates Cdc42/136853451 [CDC42].
* Crk activates mbc.
* mbc activates Mtl.
* Ced-12 activates mbc.
* Arp2 group (Arp2, Arp3, Arpc5, Arpc4, Arpc1, Arpc2, 136851226 [ARPC3]) activates 136849595 [ACTB_G1]/136849597 [ACTB_G1]/136849599 [ACTB_G1].
* Rho1/136829722 [RHOA] activates 136849595 [ACTB_G1]/136849597 [ACTB_G1]/136849599 [ACTB_G1].
* Vinc activates 136849595 [ACTB_G1]/136849597 [ACTB_G1]/136849599 [ACTB_G1].

## Genes
* 136845874: phosphatidylinositol 4,5-bisphosphate 3-kinase catalytic subunit alpha isoform-like [K00922; EC 2.7.1.153]
* Pi3K92E (136853536): (RefSeq) phosphatidylinositol 4,5-bisphosphate 3-kinase catalytic subunit delta isoform isoform X1 [K00922; EC 2.7.1.153]
* shi (136842570): (RefSeq) dynamin isoform X1 [K01528; EC 3.6.5.5]
* arm (136854534): catenin beta 1 [K02105]
* Pi3K21B (136854502): phosphoinositide-3-kinase regulatory subunit alpha/beta/delta [K02649]
* Mtl (136852891): ras-related C3 botulinum toxin substrate 1 [K04392]
* Cdc42 (136838301): cell division control protein 42 [K04393]
* 136853451: cell division control protein 42 [K04393]
* Crk (136838748): C-crk adapter molecule crk [K04438]
* 136829722: Ras homolog gene family, member A [K04513]
* Rho1 (136856664): Ras homolog gene family, member A [K04513]
* Chc (136843762): clathrin heavy chain [K04646]
* 136832064: catenin alpha [K05691]
* alpha-Cat (136836912): catenin alpha [K05691]
* 136849595: actin-1-like [K05692]
* 136849597: actin-2, muscle-specific-like [K05692]
* 136849599: actin-2, muscle-specific-like [K05692]
* Vinc (136838513): vinculin [K05700]
* 136833351: tyrosine-protein kinase fyna-like [K05704; EC 2.7.10.2]
* mys (136831351): integrin beta-PS isoform X1 [K05719]
* Fak (136855913): (RefSeq) uncharacterized protein Fak isoform X1 [K05725; EC 2.7.10.2]
* Arpc5 (136835572): actin related protein 2/3 complex, subunit 5 [K05754]
* Arpc4 (136832496): actin related protein 2/3 complex, subunit 4 [K05755]
* 136851226: actin related protein 2/3 complex, subunit 3 [K05756]
* Arpc1 (136839319): actin related protein 2/3 complex, subunit 1A/1B [K05757]
* Arpc2 (136848608): actin related protein 2/3 complex, subunit 2 [K05758]
* Cortactin (136854637): cortactin [K06106]
* Ilk (136855654): (RefSeq) integrin-linked protein kinase homolog pat-4 [K06272; EC 2.7.11.1]
* Shc (136854646): SHC-transforming protein 1 [K06279]
* Ced-12 (136840823): engulfment and cell motility protein 1 [K12366]
* 136835544: caveolin 3 [K12959]
* mbc (136842904): dedicator of cytokinesis protein 1 [K13708]
* PolZ2 (136832653): mitotic spindle assembly checkpoint protein MAD2B [K13728]
* 136826815: septin 3/9/12 [K16938]
* Septin2 (136840044): septin 6/8/11 [K16939]
* Septin1 (136830350): septin 2 [K16942]
* Arp2 (136852504): actin-related protein 2 [K17260]
* Arp3 (136850240): actin-related protein 3 [K18584]

Name of this pathway: Bacterial invasion of epithelial cells - Macrobrachium rosenbergii (giant freshwater prawn)
KEGG pathway mrj05100
Class: Human Diseases > Infectious disease: bacterial

Many pathogenic bacteria can invade phagocytic and non-phagocytic cells and colonize them intracellularly, then become disseminated to other cells. Invasive bacteria induce their own uptake by non-phagocytic host cells (e.g. epithelial cells) using two mechanisms referred to as zipper model and trigger model. Listeria, Staphylococcus, Streptococcus, and Yersinia are examples of bacteria that enter using the zipper model. These bacteria express proteins on their surfaces that interact with cellular receptors, initiating signalling cascades that result in close apposition of the cellular membrane around the entering bacteria. Shigella and Salmonella are the examples of bacteria entering cells using the trigger model. These bacteria use type III secretion systems to inject protein effectors that interact with the actin cytoskeleton.
